Fatty acid synthesis in Coprococcus eutactus ERR1022287
Subsystem of AGORA2 Coprococcus eutactus ERR1022287, a genome-scale metabolic model of Coprococcus eutactus ERR1022287, version 2.01. It holds 98 reactions and 11 genes.

1. 3-oxoacyl-[acyl-carrier-protein] synthase (n-C10:0) (3OAS100), EC 2.3.1.41
   proton + Malonyl-[acyl-carrier protein] + Octanoyl-ACP (n-C8:0ACP) → 3-Oxodecanoyl-[acyl-carrier protein] + acyl carrier protein + Carbon dioxide  (cytosol)
   Genes: (ERR1022287.contigs.RAST.CDS.1483 or ERR1022287.contigs.RAST.CDS.566) and ERR1022287.contigs.RAST.CDS.563
   MetaNetX MNXR81380

2. 3-oxoacyl-[acyl-carrier-protein] reductase (n-C10:0) (3OAR100), EC 1.1.1.100
   3-Oxodecanoyl-[acyl-carrier protein] + proton + Nicotinamide adenine dinucleotide phosphate - reduced ⇌ (R)-3-Hydroxydecanoyl-[acyl-carrier protein] + Nicotinamide adenine dinucleotide phosphate  (cytosol)
   Genes: ERR1022287.contigs.RAST.CDS.1487 or ERR1022287.contigs.RAST.CDS.1181 or ERR1022287.contigs.RAST.CDS.425
   MetaNetX MNXR68183

3. 10-methyl-undecanoyl-ACPmalonyl-[acyl-carrier-protein] C-acyltransferase (decarboxylating) (3OAS10M11), EC 2.3.1.41
   10-methyl-undecanoyl-ACP + proton + Malonyl-[acyl-carrier protein] → 12-methyl-3-oxo-tridecanoyl-ACP + acyl carrier protein + Carbon dioxide  (cytosol)
   Genes: ERR1022287.contigs.RAST.CDS.563 and (ERR1022287.contigs.RAST.CDS.566 or ERR1022287.contigs.RAST.CDS.1483)
   MetaNetX MNXR47572

4. 12-methyl-3-oxo-tridecanoyl-ACPNADP+ oxidoreductase (3OAR12M13), EC 1.1.1.100
   12-methyl-3-oxo-tridecanoyl-ACP + proton + Nicotinamide adenine dinucleotide phosphate - reduced ⇌ 12-methyl-3-hydroxy-tridecanoyl-ACP + Nicotinamide adenine dinucleotide phosphate  (cytosol)
   Genes: ERR1022287.contigs.RAST.CDS.1181 or ERR1022287.contigs.RAST.CDS.425 or ERR1022287.contigs.RAST.CDS.1487
   MetaNetX MNXR27700

5. 3-oxoacyl-[acyl-carrier-protein] synthase (n-C12:0) (3OAS120), EC 2.3.1.41
   Decanoyl-ACP (n-C10:0ACP) + proton + Malonyl-[acyl-carrier protein] → 3-Oxododecanoyl-[acyl-carrier protein] + acyl carrier protein + Carbon dioxide  (cytosol)
   Genes: (ERR1022287.contigs.RAST.CDS.1483 or ERR1022287.contigs.RAST.CDS.566) and ERR1022287.contigs.RAST.CDS.563
   MetaNetX MNXR81381

6. 3-oxoacyl-[acyl-carrier-protein] reductase (n-C12:0) (3OAR120), EC 1.1.1.100
   3-Oxododecanoyl-[acyl-carrier protein] + proton + Nicotinamide adenine dinucleotide phosphate - reduced ⇌ (R)-3-Hydroxydodecanoyl-[acyl-carrier protein] + Nicotinamide adenine dinucleotide phosphate  (cytosol)
   Genes: ERR1022287.contigs.RAST.CDS.1487 or ERR1022287.contigs.RAST.CDS.425 or ERR1022287.contigs.RAST.CDS.1181
   MetaNetX MNXR68184

7. 12-methyl-tridecanoyl-ACPmalonyl-[acyl-carrier-protein] C-acyltransferase (decarboxylating) (3OAS12M13), EC 2.3.1.41
   12-methyl-tridecanoyl-ACP + proton + Malonyl-[acyl-carrier protein] → 14-methyl-3-oxo-pentadecanoyl-ACP + acyl carrier protein + Carbon dioxide  (cytosol)
   Genes: ERR1022287.contigs.RAST.CDS.563 and (ERR1022287.contigs.RAST.CDS.1483 or ERR1022287.contigs.RAST.CDS.566)
   MetaNetX MNXR47573

8. 14-methyl-3-oxo-pentadecanoyl-ACPNADP+ oxidoreductase (3OAR14M15), EC 1.1.1.100
   14-methyl-3-oxo-pentadecanoyl-ACP + proton + Nicotinamide adenine dinucleotide phosphate - reduced ⇌ 14-methyl-3-hydroxy-pentadecanoyl-ACP + Nicotinamide adenine dinucleotide phosphate  (cytosol)
   Genes: ERR1022287.contigs.RAST.CDS.425 or ERR1022287.contigs.RAST.CDS.1181 or ERR1022287.contigs.RAST.CDS.1487
   MetaNetX MNXR27704

9. 3-oxoacyl-[acyl-carrier-protein] synthase (n-C14:0) (3OAS140), EC 2.3.1.41
   Dodecanoyl-ACP (n-C12:0ACP) + proton + Malonyl-[acyl-carrier protein] → 3-Oxotetradecanoyl-[acyl-carrier protein] + acyl carrier protein + Carbon dioxide  (cytosol)
   Genes: ERR1022287.contigs.RAST.CDS.563 and (ERR1022287.contigs.RAST.CDS.566 or ERR1022287.contigs.RAST.CDS.1483)
   MetaNetX MNXR81382

10. 3-oxoacyl-[acyl-carrier-protein] reductase (n-C14:0) (3OAR140), EC 1.1.1.100
   3-Oxotetradecanoyl-[acyl-carrier protein] + proton + Nicotinamide adenine dinucleotide phosphate - reduced ⇌ (R)-3-Hydroxytetradecanoyl-[acyl-carrier protein] + Nicotinamide adenine dinucleotide phosphate  (cytosol)
   Genes: ERR1022287.contigs.RAST.CDS.425 or ERR1022287.contigs.RAST.CDS.1181 or ERR1022287.contigs.RAST.CDS.1487
   MetaNetX MNXR68185

11. 3-oxoacyl-[acyl-carrier-protein] synthase (n-C16:0) (3OAS160), EC 2.3.1.41
   proton + Malonyl-[acyl-carrier protein] + Myristoyl-ACP (n-C14:0ACP) → 3-Oxohexadecanoyl-[acyl-carrier protein] + acyl carrier protein + Carbon dioxide  (cytosol)
   Genes: ERR1022287.contigs.RAST.CDS.563 and (ERR1022287.contigs.RAST.CDS.1483 or ERR1022287.contigs.RAST.CDS.566)
   MetaNetX MNXR81383

12. 3-oxoacyl-[acyl-carrier-protein] reductase (n-C16:0) (3OAR160), EC 1.1.1.100
   3-Oxohexadecanoyl-[acyl-carrier protein] + proton + Nicotinamide adenine dinucleotide phosphate - reduced ⇌ R-3-hydroxypalmitoyl-[acyl-carrier protein] + Nicotinamide adenine dinucleotide phosphate  (cytosol)
   Genes: ERR1022287.contigs.RAST.CDS.1487 or ERR1022287.contigs.RAST.CDS.425 or ERR1022287.contigs.RAST.CDS.1181
   MetaNetX MNXR68186

13. 3-oxoacyl-[acyl-carrier-protein] synthase (n-C18:0) (3OAS180), EC 2.3.1.41
   proton + Malonyl-[acyl-carrier protein] + Palmitoyl-ACP (n-C16:0ACP) → 3-Oxooctadecanoyl-[acyl-carrier protein] + acyl carrier protein + Carbon dioxide  (cytosol)
   Genes: ERR1022287.contigs.RAST.CDS.563 and (ERR1022287.contigs.RAST.CDS.566 or ERR1022287.contigs.RAST.CDS.1483)
   MetaNetX MNXR79893

14. 3-oxoacyl-[acyl-carrier-protein] reductase (n-C18:0) (3OAR180), EC 1.1.1.100
   3-Oxooctadecanoyl-[acyl-carrier protein] + proton + Nicotinamide adenine dinucleotide phosphate - reduced ⇌ (R)-3-Hydroxyoctadecanoyl-[acyl-carrier protein] + Nicotinamide adenine dinucleotide phosphate  (cytosol)
   Genes: ERR1022287.contigs.RAST.CDS.1181 or ERR1022287.contigs.RAST.CDS.425 or ERR1022287.contigs.RAST.CDS.1487
   MetaNetX MNXR27735

15. 2-methylpropionyl-ACPmalonyl-[acyl-carrier-protein] C-acyltransferase (decarboxylating) (3OAS2M3), EC 2.3.1.41
   2-methylpropionyl-ACP,isobutyryl-ACP + proton + Malonyl-[acyl-carrier protein] → 4-methyl-3-oxo-pentanoyl-ACP + acyl carrier protein + Carbon dioxide  (cytosol)
   Genes: (ERR1022287.contigs.RAST.CDS.1483 or ERR1022287.contigs.RAST.CDS.566) and ERR1022287.contigs.RAST.CDS.563
   MetaNetX MNXR47568

16. 4-methyl-3-oxo-pentanoyl-ACPNADP+ oxidoreductase (3OAR4M5), EC 1.1.1.100
   4-methyl-3-oxo-pentanoyl-ACP + proton + Nicotinamide adenine dinucleotide phosphate - reduced ⇌ 4-methyl-3-hydroxy-pentanoyl-ACP + Nicotinamide adenine dinucleotide phosphate  (cytosol)
   Genes: ERR1022287.contigs.RAST.CDS.1487 or ERR1022287.contigs.RAST.CDS.1181 or ERR1022287.contigs.RAST.CDS.425
   MetaNetX MNXR27684

17. 3-methylbutanoyl-ACPmalonyl-[acyl-carrier-protein] C-acyltransferase (decarboxylating) (3OAS3M4), EC 2.3.1.41
   3-methylbutanoyl-ACP,isovaleryl-ACP + proton + Malonyl-[acyl-carrier protein] → 5-methyl-3-oxo-hexanoyl-ACP + acyl carrier protein + Carbon dioxide  (cytosol)
   Genes: (ERR1022287.contigs.RAST.CDS.1483 or ERR1022287.contigs.RAST.CDS.566) and ERR1022287.contigs.RAST.CDS.563
   MetaNetX MNXR47561

18. 5-methyl-3-oxo-hexanoyl-ACPNADP+ oxidoreductase (3OAR5M6), EC 1.1.1.100
   5-methyl-3-oxo-hexanoyl-ACP + proton + Nicotinamide adenine dinucleotide phosphate - reduced ⇌ 5-methyl-3-hydroxy-hexanoyl-ACP + Nicotinamide adenine dinucleotide phosphate  (cytosol)
   Genes: ERR1022287.contigs.RAST.CDS.1181 or ERR1022287.contigs.RAST.CDS.425 or ERR1022287.contigs.RAST.CDS.1487
   MetaNetX MNXR27659

19. 5-methyl-3-hydroxy-hexanoyl-ACP hydro-lyase (3HAD5M6), EC 4.2.1.59
   5-methyl-3-hydroxy-hexanoyl-ACP → 5-methyl-trans-hex-2-enoyl-ACP + Water  (cytosol)
   MetaNetX MNXR27660

20. 5-methyl-trans-hex-2-enoyl-ACPNAD+ oxidoreductase (A-specific) (EAR5M6x), EC 1.3.1.9
   5-methyl-trans-hex-2-enoyl-ACP + proton + Nicotinamide adenine dinucleotide - reduced → 5-methyl-hexanoyl-ACP + Nicotinamide adenine dinucleotide  (cytosol)
   MetaNetX MNXR27713

21. 5-methyl-hexanoyl-ACPmalonyl-[acyl-carrier-protein] C-acyltransferase (decarboxylating) (3OAS5M6), EC 2.3.1.41
   5-methyl-hexanoyl-ACP + proton + Malonyl-[acyl-carrier protein] → 7-methyl-3-oxo-octanoyl-ACP + acyl carrier protein + Carbon dioxide  (cytosol)
   Genes: ERR1022287.contigs.RAST.CDS.563 and (ERR1022287.contigs.RAST.CDS.566 or ERR1022287.contigs.RAST.CDS.1483)
   MetaNetX MNXR47562

22. 7-methyl-3-oxo-octanoyl-ACPNADP+ oxidoreductase (3OAR7M8), EC 1.1.1.100
   7-methyl-3-oxo-octanoyl-ACP + proton + Nicotinamide adenine dinucleotide phosphate - reduced ⇌ 7-methyl-3-hydroxy-octanoyl-ACP + Nicotinamide adenine dinucleotide phosphate  (cytosol)
   Genes: ERR1022287.contigs.RAST.CDS.1487 or ERR1022287.contigs.RAST.CDS.425 or ERR1022287.contigs.RAST.CDS.1181
   MetaNetX MNXR27663

23. 7-methyl-3-hydroxy-octanoyl-ACP hydro-lyase (3HAD7M8), EC 4.2.1.59
   7-methyl-3-hydroxy-octanoyl-ACP → 7-methyl-trans-oct-2-enoyl-ACP + Water  (cytosol)
   MetaNetX MNXR27664

24. 7-methyl-trans-oct-2-enoyl-ACPNAD+ oxidoreductase (A-specific) (EAR7M8x), EC 1.3.1.9
   7-methyl-trans-oct-2-enoyl-ACP + proton + Nicotinamide adenine dinucleotide - reduced → 7-methyl-octanoyl-ACP + Nicotinamide adenine dinucleotide  (cytosol)
   MetaNetX MNXR27714

25. 7-methyl-octanoyl-ACPmalonyl-[acyl-carrier-protein] C-acyltransferase (decarboxylating) (3OAS7M8), EC 2.3.1.41
   7-methyl-octanoyl-ACP + proton + Malonyl-[acyl-carrier protein] → 9-methyl-3-oxo-decanoyl-ACP + acyl carrier protein + Carbon dioxide  (cytosol)
   Genes: ERR1022287.contigs.RAST.CDS.563 and (ERR1022287.contigs.RAST.CDS.566 or ERR1022287.contigs.RAST.CDS.1483)
   MetaNetX MNXR47563

26. 9-methyl-3-oxo-decanoyl-ACPNADP+ oxidoreductase (3OAR9M10), EC 1.1.1.100
   9-methyl-3-oxo-decanoyl-ACP + proton + Nicotinamide adenine dinucleotide phosphate - reduced ⇌ 9-methyl-3-hydroxy-decanoyl-ACP + Nicotinamide adenine dinucleotide phosphate  (cytosol)
   Genes: ERR1022287.contigs.RAST.CDS.425 or ERR1022287.contigs.RAST.CDS.1181 or ERR1022287.contigs.RAST.CDS.1487
   MetaNetX MNXR27667

27. 9-methyl-3-hydroxy-decanoyl-ACP hydro-lyase (3HAD9M10), EC 4.2.1.59
   9-methyl-3-hydroxy-decanoyl-ACP → 9-methyl-trans-dec-2-enoyl-ACP + Water  (cytosol)
   MetaNetX MNXR27668

28. 9-methyl-trans-dec-2-enoyl-ACPNAD+ oxidoreductase (A-specific) (EAR9M10x), EC 1.3.1.9
   9-methyl-trans-dec-2-enoyl-ACP + proton + Nicotinamide adenine dinucleotide - reduced → 9-methyl-decanoyl-ACP + Nicotinamide adenine dinucleotide  (cytosol)
   MetaNetX MNXR27715

29. 9-methyl-decanoyl-ACPmalonyl-[acyl-carrier-protein] C-acyltransferase (decarboxylating) (3OAS9M10), EC 2.3.1.41
   9-methyl-decanoyl-ACP + proton + Malonyl-[acyl-carrier protein] → 11-methyl-3-oxo-dodecanoyl-ACP + acyl carrier protein + Carbon dioxide  (cytosol)
   Genes: ERR1022287.contigs.RAST.CDS.563 and (ERR1022287.contigs.RAST.CDS.566 or ERR1022287.contigs.RAST.CDS.1483)
   MetaNetX MNXR47564

30. 11-methyl-3-oxo-dodecanoyl-ACPNADP+ oxidoreductase (3OAR11M12), EC 1.1.1.100
   11-methyl-3-oxo-dodecanoyl-ACP + proton + Nicotinamide adenine dinucleotide phosphate - reduced ⇌ 11-methyl-3-hydroxy-dodecanoyl-ACP + Nicotinamide adenine dinucleotide phosphate  (cytosol)
   Genes: ERR1022287.contigs.RAST.CDS.1487 or ERR1022287.contigs.RAST.CDS.1181 or ERR1022287.contigs.RAST.CDS.425
   MetaNetX MNXR27671

31. 11-methyl-3-hydroxy-dodecanoyl-ACP hydro-lyase (3HAD11M12), EC 4.2.1.59
   11-methyl-3-hydroxy-dodecanoyl-ACP → 11-methyl-trans-dodec-2-enoyl-ACP + Water  (cytosol)
   MetaNetX MNXR27672

32. 11-methyl-trans-dodec-2-enoyl-ACPNAD+ oxidoreductase (A-specific) (EAR11M12x), EC 1.3.1.9
   11-methyl-trans-dodec-2-enoyl-ACP + proton + Nicotinamide adenine dinucleotide - reduced → 11-methyl-dodecanoyl-ACP + Nicotinamide adenine dinucleotide  (cytosol)
   MetaNetX MNXR27716

33. 11-methyl-dodecanoyl-ACPmalonyl-[acyl-carrier-protein] C-acyltransferase (decarboxylating) (3OAS11M12), EC 2.3.1.41
   11-methyl-dodecanoyl-ACP + proton + Malonyl-[acyl-carrier protein] → 13-methyl-3-oxo-tetra-decanoyl-ACP + acyl carrier protein + Carbon dioxide  (cytosol)
   Genes: ERR1022287.contigs.RAST.CDS.563 and (ERR1022287.contigs.RAST.CDS.1483 or ERR1022287.contigs.RAST.CDS.566)
   MetaNetX MNXR47565

34. 13-methyl-3-oxo-tetra-decanoyl-ACPNADP+ oxidoreductase (3OAR13M14), EC 1.1.1.100
   13-methyl-3-oxo-tetra-decanoyl-ACP + proton + Nicotinamide adenine dinucleotide phosphate - reduced ⇌ 13-methyl-3-hydroxy-tetra-decanoyl-ACP + Nicotinamide adenine dinucleotide phosphate  (cytosol)
   Genes: ERR1022287.contigs.RAST.CDS.1181 or ERR1022287.contigs.RAST.CDS.425 or ERR1022287.contigs.RAST.CDS.1487
   MetaNetX MNXR27675

35. 13-methyl-3-hydroxy-tetra-decanoyl-ACP hydro-lyase (3HAD13M14), EC 4.2.1.59
   13-methyl-3-hydroxy-tetra-decanoyl-ACP → 13-methyl-trans-tetra-dec-2-enoyl-ACP + Water  (cytosol)
   MetaNetX MNXR27676

36. 13-methyl-trans-tetra-dec-2-enoyl-ACPNAD+ oxidoreductase (A-specific) (EAR13M14x), EC 1.3.1.9
   13-methyl-trans-tetra-dec-2-enoyl-ACP + proton + Nicotinamide adenine dinucleotide - reduced → 13-methyl-tetra-decanoyl-ACP + Nicotinamide adenine dinucleotide  (cytosol)
   MetaNetX MNXR27717

37. 13-methyl-tetra-decanoyl-ACPmalonyl-[acyl-carrier-protein] C-acyltransferase (decarboxylating) (3OAS13M14), EC 2.3.1.41
   13-methyl-tetra-decanoyl-ACP + proton + Malonyl-[acyl-carrier protein] → 15-methyl-3-oxo-hexa-decanoyl-ACP + acyl carrier protein + Carbon dioxide  (cytosol)
   Genes: ERR1022287.contigs.RAST.CDS.563 and (ERR1022287.contigs.RAST.CDS.566 or ERR1022287.contigs.RAST.CDS.1483)
   MetaNetX MNXR47566

38. 15-methyl-3-oxo-hexa-decanoyl-ACPNADP+ oxidoreductase (3OAR15M16), EC 1.1.1.100
   15-methyl-3-oxo-hexa-decanoyl-ACP + proton + Nicotinamide adenine dinucleotide phosphate - reduced ⇌ 15-methyl-3-hydroxy-hexa-decanoyl-ACP + Nicotinamide adenine dinucleotide phosphate  (cytosol)
   Genes: ERR1022287.contigs.RAST.CDS.1181 or ERR1022287.contigs.RAST.CDS.425 or ERR1022287.contigs.RAST.CDS.1487
   MetaNetX MNXR27679

39. 15-methyl-3-hydroxy-hexa-decanoyl-ACP hydro-lyase (3HAD15M16), EC 4.2.1.59
   15-methyl-3-hydroxy-hexa-decanoyl-ACP → 15-methyl-trans-hexa-dec-2-enoyl-ACP + Water  (cytosol)
   MetaNetX MNXR27680

40. 15-methyl-trans-hexa-dec-2-enoyl-ACPNAD+ oxidoreductase (A-specific) (EAR15M16x), EC 1.3.1.9
   15-methyl-trans-hexa-dec-2-enoyl-ACP + proton + Nicotinamide adenine dinucleotide - reduced → 15-methyl-hexa-decanoyl-ACP + Nicotinamide adenine dinucleotide  (cytosol)
   MetaNetX MNXR27718

41. 4-methyl-3-oxo-hexanoyl-ACPmalonyl-[acyl-carrier-protein] C-acyltransferase (decarboxylating) (3OAS4M3O6), EC 2.3.1.41
   2-methylbutanoyl-ACP,2-methylbutyryl-ACP + proton + Malonyl-[acyl-carrier protein] → 4-methyl-3-oxo-hexanoyl-ACP + acyl carrier protein + Carbon dioxide  (cytosol)
   Genes: ERR1022287.contigs.RAST.CDS.563 and (ERR1022287.contigs.RAST.CDS.566 or ERR1022287.contigs.RAST.CDS.1483)
   MetaNetX MNXR47554

42. 4-methyl-3-oxo-hexanoyl-ACPNADP+ oxidoreductase (3OAR4M6), EC 1.1.1.100
   4-methyl-3-oxo-hexanoyl-ACP + proton + Nicotinamide adenine dinucleotide phosphate - reduced ⇌ 4-methyl-3-hydroxy-hexanoyl-ACP + Nicotinamide adenine dinucleotide phosphate  (cytosol)
   Genes: ERR1022287.contigs.RAST.CDS.1487 or ERR1022287.contigs.RAST.CDS.1181 or ERR1022287.contigs.RAST.CDS.425
   MetaNetX MNXR27634

43. 4-methyl-3-hydroxy-hexanoyl-ACP hydro-lyase (3HAD4M6), EC 4.2.1.59
   4-methyl-3-hydroxy-hexanoyl-ACP → 4-methyl-trans-hex-2-enoyl-ACP + Water  (cytosol)
   MetaNetX MNXR27635

44. 4-methyl-trans-hex-2-enoyl-ACPNAD+ oxidoreductase (A-specific) (EAR4M6x), EC 1.3.1.9
   4-methyl-trans-hex-2-enoyl-ACP + proton + Nicotinamide adenine dinucleotide - reduced → 4-methyl-hexanoyl-ACP + Nicotinamide adenine dinucleotide  (cytosol)
   MetaNetX MNXR27707

45. 4-methyl-hexanoyl-ACPmalonyl-[acyl-carrier-protein] C-acyltransferase (decarboxylating) (3OAS4M6), EC 2.3.1.41
   4-methyl-hexanoyl-ACP + proton + Malonyl-[acyl-carrier protein] → 6-methyl-3-oxo-octanoyl-ACP + acyl carrier protein + Carbon dioxide  (cytosol)
   Genes: ERR1022287.contigs.RAST.CDS.563 and (ERR1022287.contigs.RAST.CDS.1483 or ERR1022287.contigs.RAST.CDS.566)
   MetaNetX MNXR47555

46. 6-methyl-3-oxo-octanoyl-ACPNADP+ oxidoreductase (3OAR6M8), EC 1.1.1.100
   6-methyl-3-oxo-octanoyl-ACP + proton + Nicotinamide adenine dinucleotide phosphate - reduced ⇌ 6-methyl-3-hydroxy-octanoyl-ACP + Nicotinamide adenine dinucleotide phosphate  (cytosol)
   Genes: ERR1022287.contigs.RAST.CDS.1181 or ERR1022287.contigs.RAST.CDS.425 or ERR1022287.contigs.RAST.CDS.1487
   MetaNetX MNXR27638

47. 6-methyl-3-hydroxy-octanoyl-ACP hydro-lyase (3HAD6M8), EC 4.2.1.59
   6-methyl-3-hydroxy-octanoyl-ACP → 6-methyl-trans-oct-2-enoyl-ACP + Water  (cytosol)
   MetaNetX MNXR27639

48. 6-methyl-trans-oct-2-enoyl-ACPNAD+ oxidoreductase (A-specific) (EAR6M8x), EC 1.3.1.9
   6-methyl-trans-oct-2-enoyl-ACP + proton + Nicotinamide adenine dinucleotide - reduced → 6-methyl-octanoyl-ACP + Nicotinamide adenine dinucleotide  (cytosol)
   MetaNetX MNXR27708

49. 6-methyl-octanoyl-ACPmalonyl-[acyl-carrier-protein] C-acyltransferase (decarboxylating) (3OAS6M8), EC 2.3.1.41
   6-methyl-octanoyl-ACP + proton + Malonyl-[acyl-carrier protein] → 8-methyl-3-oxo-decanoyl-ACP + acyl carrier protein + Carbon dioxide  (cytosol)
   Genes: (ERR1022287.contigs.RAST.CDS.1483 or ERR1022287.contigs.RAST.CDS.566) and ERR1022287.contigs.RAST.CDS.563
   MetaNetX MNXR47556

50. 8-methyl-3-oxo-decanoyl-ACPNADP+ oxidoreductase (3OAR8M10), EC 1.1.1.100
   8-methyl-3-oxo-decanoyl-ACP + proton + Nicotinamide adenine dinucleotide phosphate - reduced ⇌ 8-methyl-3-hydroxy-decanoyl-ACP + Nicotinamide adenine dinucleotide phosphate  (cytosol)
   Genes: ERR1022287.contigs.RAST.CDS.425 or ERR1022287.contigs.RAST.CDS.1181 or ERR1022287.contigs.RAST.CDS.1487
   MetaNetX MNXR27642

51. 8-methyl-3-hydroxy-decanoyl-ACP hydro-lyase (3HAD8M10), EC 4.2.1.59
   8-methyl-3-hydroxy-decanoyl-ACP → 8-methyl-trans-dec-2-enoyl-ACP + Water  (cytosol)
   MetaNetX MNXR27643

52. 8-methyl-trans-dec-2-enoyl-ACPNAD+ oxidoreductase (A-specific) (EAR8M10x), EC 1.3.1.9
   8-methyl-trans-dec-2-enoyl-ACP + proton + Nicotinamide adenine dinucleotide - reduced → 8-methyl-decanoyl-ACP + Nicotinamide adenine dinucleotide  (cytosol)
   MetaNetX MNXR27709

53. 8-methyl-decanoyl-ACPmalonyl-[acyl-carrier-protein] C-acyltransferase (decarboxylating) (3OAS8M10), EC 2.3.1.41
   8-methyl-decanoyl-ACP + proton + Malonyl-[acyl-carrier protein] → 10-methyl-3-oxo-dodecanoyl-ACP + acyl carrier protein + Carbon dioxide  (cytosol)
   Genes: ERR1022287.contigs.RAST.CDS.563 and (ERR1022287.contigs.RAST.CDS.566 or ERR1022287.contigs.RAST.CDS.1483)
   MetaNetX MNXR47557

54. 10-methyl-3-oxo-dodecanoyl-ACPNADP+ oxidoreductase (3OAR10M12), EC 1.1.1.100
   10-methyl-3-oxo-dodecanoyl-ACP + proton + Nicotinamide adenine dinucleotide phosphate - reduced ⇌ 10-methyl-3-hydroxy-dodecanoyl-ACP + Nicotinamide adenine dinucleotide phosphate  (cytosol)
   Genes: ERR1022287.contigs.RAST.CDS.1487 or ERR1022287.contigs.RAST.CDS.425 or ERR1022287.contigs.RAST.CDS.1181
   MetaNetX MNXR27646

55. 10-methyl-3-hydroxy-dodecanoyl-ACP hydro-lyase (3HAD10M12), EC 4.2.1.59
   10-methyl-3-hydroxy-dodecanoyl-ACP → 10-methyl-trans-dodec-2-enoyl-ACP + Water  (cytosol)
   MetaNetX MNXR27647

56. 10-methyl-trans-dodec-2-enoyl-ACPNAD+ oxidoreductase (A-specific) (EAR10M12x), EC 1.3.1.9
   10-methyl-trans-dodec-2-enoyl-ACP + proton + Nicotinamide adenine dinucleotide - reduced → 10-methyl-dodecanoyl-ACP + Nicotinamide adenine dinucleotide  (cytosol)
   MetaNetX MNXR27710

57. 10-methyl-dodecanoyl-ACPmalonyl-[acyl-carrier-protein] C-acyltransferase (decarboxylating) (3OAS10M12), EC 2.3.1.41
   10-methyl-dodecanoyl-ACP + proton + Malonyl-[acyl-carrier protein] → 12-methyl-3-oxo-tetra-decanoyl-ACP + acyl carrier protein + Carbon dioxide  (cytosol)
   Genes: ERR1022287.contigs.RAST.CDS.563 and (ERR1022287.contigs.RAST.CDS.566 or ERR1022287.contigs.RAST.CDS.1483)
   MetaNetX MNXR47558

58. 12-methyl-3-oxo-tetra-decanoyl-ACPNADP+ oxidoreductase (3OAR12M14), EC 1.1.1.100
   12-methyl-3-oxo-tetra-decanoyl-ACP + proton + Nicotinamide adenine dinucleotide phosphate - reduced ⇌ 12-methyl-3-hydroxy-tetra-decanoyl-ACP + Nicotinamide adenine dinucleotide phosphate  (cytosol)
   Genes: ERR1022287.contigs.RAST.CDS.1487 or ERR1022287.contigs.RAST.CDS.1181 or ERR1022287.contigs.RAST.CDS.425
   MetaNetX MNXR27650

59. 12-methyl-3-hydroxy-tetra-decanoyl-ACP hydro-lyase (3HAD12M14), EC 4.2.1.59
   12-methyl-3-hydroxy-tetra-decanoyl-ACP → 12-methyl-trans-tetra-dec-2-enoyl-ACP + Water  (cytosol)
   MetaNetX MNXR27651

60. 12-methyl-trans-tetra-dec-2-enoyl-ACPNAD+ oxidoreductase (A-specific) (EAR12M14x), EC 1.3.1.9
   12-methyl-trans-tetra-dec-2-enoyl-ACP + proton + Nicotinamide adenine dinucleotide - reduced → 12-methyl-tetra-decanoyl-ACP + Nicotinamide adenine dinucleotide  (cytosol)
   MetaNetX MNXR27711

61. 12-methyl-tetra-decanoyl-ACPmalonyl-[acyl-carrier-protein] C-acyltransferase (decarboxylating) (3OAS12M14), EC 2.3.1.41
   12-methyl-tetra-decanoyl-ACP + proton + Malonyl-[acyl-carrier protein] → 14-methyl-3-oxo-hexa-decanoyl-ACP + acyl carrier protein + Carbon dioxide  (cytosol)
   Genes: ERR1022287.contigs.RAST.CDS.563 and (ERR1022287.contigs.RAST.CDS.1483 or ERR1022287.contigs.RAST.CDS.566)
   MetaNetX MNXR47559

62. 14-methyl-3-oxo-hexa-decanoyl-ACPNADP+ oxidoreductase (3OAR14M16), EC 1.1.1.100
   14-methyl-3-oxo-hexa-decanoyl-ACP + proton + Nicotinamide adenine dinucleotide phosphate - reduced ⇌ 14-methyl-3-hydroxy-hexa-decanoyl-ACP + Nicotinamide adenine dinucleotide phosphate  (cytosol)
   Genes: ERR1022287.contigs.RAST.CDS.1487 or ERR1022287.contigs.RAST.CDS.1181 or ERR1022287.contigs.RAST.CDS.425
   MetaNetX MNXR27654

63. 14-methyl-3-hydroxy-hexa-decanoyl-ACP hydro-lyase (3HAD14M16), EC 4.2.1.59
   14-methyl-3-hydroxy-hexa-decanoyl-ACP → 14-methyl-trans-hexa-dec-2-enoyl-ACP + Water  (cytosol)
   MetaNetX MNXR27655

64. 14-methyl-trans-hexa-dec-2-enoyl-ACPNAD+ oxidoreductase (A-specific) (EAR14M16x), EC 1.3.1.9
   14-methyl-trans-hexa-dec-2-enoyl-ACP + proton + Nicotinamide adenine dinucleotide - reduced → 14-methyl-hexa-decanoyl-ACP + Nicotinamide adenine dinucleotide  (cytosol)
   MetaNetX MNXR27712

65. 4-methyl-pentanoyl-ACPmalonyl-[acyl-carrier-protein] C-acyltransferase (decarboxylating) (3OAS4M5), EC 2.3.1.41
   4-methyl-pentanoyl-ACP + proton + Malonyl-[acyl-carrier protein] → 6-methyl-3-oxo-heptanoyl-ACP + acyl carrier protein + Carbon dioxide  (cytosol)
   Genes: ERR1022287.contigs.RAST.CDS.563 and (ERR1022287.contigs.RAST.CDS.566 or ERR1022287.contigs.RAST.CDS.1483)
   MetaNetX MNXR47569

66. 6-methyl-3-oxo-heptanoyl-ACPNADP+ oxidoreductase (3OAR6M7), EC 1.1.1.100
   6-methyl-3-oxo-heptanoyl-ACP + proton + Nicotinamide adenine dinucleotide phosphate - reduced ⇌ 6-methyl-3-hydroxy-heptanoyl-ACP + Nicotinamide adenine dinucleotide phosphate  (cytosol)
   Genes: ERR1022287.contigs.RAST.CDS.425 or ERR1022287.contigs.RAST.CDS.1181 or ERR1022287.contigs.RAST.CDS.1487
   MetaNetX MNXR27688

67. 3-oxoacyl-[acyl-carrier-protein] synthase (n-C6:0) (3OAS60), EC 2.3.1.41
   Butyryl-ACP (n-C4:0ACP) + proton + Malonyl-[acyl-carrier protein] → 3-Oxohexanoyl-[acyl-carrier protein] + acyl carrier protein + Carbon dioxide  (cytosol)
   Genes: (ERR1022287.contigs.RAST.CDS.1483 or ERR1022287.contigs.RAST.CDS.566) and ERR1022287.contigs.RAST.CDS.563
   MetaNetX MNXR81385

68. 3-oxoacyl-[acyl-carrier-protein] reductase (n-C6:0) (3OAR60), EC 1.1.1.100
   3-Oxohexanoyl-[acyl-carrier protein] + proton + Nicotinamide adenine dinucleotide phosphate - reduced ⇌ (R)-3-Hydroxyhexanoyl-[acyl-carrier protein] + Nicotinamide adenine dinucleotide phosphate  (cytosol)
   Genes: ERR1022287.contigs.RAST.CDS.1181 or ERR1022287.contigs.RAST.CDS.425 or ERR1022287.contigs.RAST.CDS.1487
   MetaNetX MNXR68190

69. 6-methyl-heptanoyl-ACPmalonyl-[acyl-carrier-protein] C-acyltransferase (decarboxylating) (3OAS6M7), EC 2.3.1.41
   6-methyl-heptanoyl-ACP + proton + Malonyl-[acyl-carrier protein] → 8-methyl-3-oxo-nonanoyl-ACP + acyl carrier protein + Carbon dioxide  (cytosol)
   Genes: ERR1022287.contigs.RAST.CDS.563 and (ERR1022287.contigs.RAST.CDS.1483 or ERR1022287.contigs.RAST.CDS.566)
   MetaNetX MNXR47570

70. 8-methyl-3-oxo-nonanoyl-ACPNADP+ oxidoreductase (3OAR8M9), EC 1.1.1.100
   8-methyl-3-oxo-nonanoyl-ACP + proton + Nicotinamide adenine dinucleotide phosphate - reduced ⇌ 8-methyl-3-hydroxy-nonanoyl-ACP + Nicotinamide adenine dinucleotide phosphate  (cytosol)
   Genes: ERR1022287.contigs.RAST.CDS.425 or ERR1022287.contigs.RAST.CDS.1181 or ERR1022287.contigs.RAST.CDS.1487
   MetaNetX MNXR27692

71. 3-oxoacyl-[acyl-carrier-protein] synthase (n-C8:0) (3OAS80), EC 2.3.1.41
   proton + Hexanoyl-ACP (n-C6:0ACP) + Malonyl-[acyl-carrier protein] → 3-Oxooctanoyl-[acyl-carrier protein] + acyl carrier protein + Carbon dioxide  (cytosol)
   Genes: (ERR1022287.contigs.RAST.CDS.566 or ERR1022287.contigs.RAST.CDS.1483) and ERR1022287.contigs.RAST.CDS.563
   MetaNetX MNXR81386

72. 3-oxoacyl-[acyl-carrier-protein] reductase (n-C8:0) (3OAR80), EC 1.1.1.100
   3-Oxooctanoyl-[acyl-carrier protein] + proton + Nicotinamide adenine dinucleotide phosphate - reduced ⇌ (R)-3-Hydroxyoctanoyl-[acyl-carrier protein] + Nicotinamide adenine dinucleotide phosphate  (cytosol)
   Genes: ERR1022287.contigs.RAST.CDS.1487 or ERR1022287.contigs.RAST.CDS.1181 or ERR1022287.contigs.RAST.CDS.425
   MetaNetX MNXR68191

73. 8-methyl-nonanoyl-ACPmalonyl-[acyl-carrier-protein] C-acyltransferase (decarboxylating) (3OAS8M9), EC 2.3.1.41
   8-methyl-nonanoyl-ACP + proton + Malonyl-[acyl-carrier protein] → 10-methyl-3-oxo-undecanoyl-ACP + acyl carrier protein + Carbon dioxide  (cytosol)
   Genes: ERR1022287.contigs.RAST.CDS.563 and (ERR1022287.contigs.RAST.CDS.566 or ERR1022287.contigs.RAST.CDS.1483)
   MetaNetX MNXR47571

74. 10-methyl-3-oxo-undecanoyl-ACPNADP+ oxidoreductase (3OAR10M11), EC 1.1.1.100
   10-methyl-3-oxo-undecanoyl-ACP + proton + Nicotinamide adenine dinucleotide phosphate - reduced ⇌ 10-methyl-3-hydroxy-undecanoyl-ACP + Nicotinamide adenine dinucleotide phosphate  (cytosol)
   Genes: ERR1022287.contigs.RAST.CDS.1181 or ERR1022287.contigs.RAST.CDS.425 or ERR1022287.contigs.RAST.CDS.1487
   MetaNetX MNXR27696

75. 3-hydroxyacyl-CoA ((R)-3-hydroxybutanoyl-CoA) (ECOAH1R), EC 4.2.1.55
   (R)-3-hydroxybutanoyl-CoA(4-) ⇌ crotonoyl-CoA(4-) + Water  (cytosol)
   Genes: ERR1022287.contigs.RAST.CDS.1951
   MetaNetX MNXR154

76. 3-hydroxyacyl-CoA dehydratase (3-hydroxybutanoyl-CoA) (ECOAH1), EC 4.2.1.17
   (S)-3-hydroxybutanoyl-CoA(4-) ⇌ crotonoyl-CoA(4-) + Water  (cytosol)
   MetaNetX MNXR1863

77. Fatty-Acid- Coenzyme A Ligase (Tetradecanoate) (FACOAL140i), EC 6.2.1.3
   ATP + Coenzyme A + tetradecanoate (n-C14:0) → AMP + Diphosphate + Tetradecanoyl-CoA (n-C14:0CoA)  (cytosol)
   Genes: ERR1022287.contigs.RAST.CDS.2688 or ERR1022287.contigs.RAST.CDS.2156 or ERR1022287.contigs.RAST.CDS.639

78. C160 Fatty Acid Activation (FACOAL160i), EC 6.2.1.3
   ATP + Coenzyme A + Hexadecanoate (n-C16:0) → AMP + Palmitoyl-CoA (n-C16:0CoA) + Diphosphate  (cytosol)
   Genes: ERR1022287.contigs.RAST.CDS.2688 or ERR1022287.contigs.RAST.CDS.2156 or ERR1022287.contigs.RAST.CDS.639

79. Fatty-Acid- Coenzyme A Ligase (Hexadecenoate) (FACOAL161)
   ATP + Coenzyme A + Hexadecenoate (n-C16:1) ⇌ AMP + Hexadecenoyl-CoA (n-C16:1CoA) + Diphosphate  (cytosol)
   Genes: ERR1022287.contigs.RAST.CDS.2688 or ERR1022287.contigs.RAST.CDS.2156 or ERR1022287.contigs.RAST.CDS.639
   MetaNetX MNXR99156

80. C180 Fatty Acid Activation (FACOAL180i), EC 6.2.1.3
   ATP + Coenzyme A + octadecanoate (n-C18:0) → AMP + Diphosphate + Stearoyl-CoA (n-C18:0CoA)  (cytosol)
   Genes: ERR1022287.contigs.RAST.CDS.639 or ERR1022287.contigs.RAST.CDS.2156 or ERR1022287.contigs.RAST.CDS.2688

81. C181 Fatty Acid Activation (FACOAL181i), EC 6.2.1.3
   ATP + Coenzyme A + octadecenoate (n-C18:1) → AMP + Octadecenoyl-CoA (n-C18:1CoA) + Diphosphate  (cytosol)
   Genes: ERR1022287.contigs.RAST.CDS.639 or ERR1022287.contigs.RAST.CDS.2156 or ERR1022287.contigs.RAST.CDS.2688

82. fatty-acid--CoA ligase (ANTEISO15) (FACOALAI15), EC 6.2.1.3
   ATP + Coenzyme A + Fatty acid (Anteiso-C15:0) ⇌ fa4coa,Anteiso-C15:0 CoA Anteisopentadecanoyl-CoA + AMP + Diphosphate  (cytosol)
   Genes: ERR1022287.contigs.RAST.CDS.639 or ERR1022287.contigs.RAST.CDS.2156 or ERR1022287.contigs.RAST.CDS.2688
   MetaNetX MNXR27602

83. fatty-acid--CoA ligase (ANTEISO17) (FACOALAI17), EC 6.2.1.3
   ATP + Coenzyme A + Fatty acid (Anteiso-C17:0) ⇌ fa12coa,Anteiso-C17:0 CoA Anteisoheptadecanoyl-CoA + AMP + Diphosphate  (cytosol)
   Genes: ERR1022287.contigs.RAST.CDS.639 or ERR1022287.contigs.RAST.CDS.2156 or ERR1022287.contigs.RAST.CDS.2688
   MetaNetX MNXR27605

84. fatty-acid--CoA ligase (ISO14) (FACOALI14), EC 6.2.1.3
   ATP + Coenzyme A + Fatty acid (Iso-C14:0) ⇌ AMP + fa1coa,Iso-C14:0 CoA Isotetradecanoyl-CoA + Diphosphate  (cytosol)
   Genes: ERR1022287.contigs.RAST.CDS.639 or ERR1022287.contigs.RAST.CDS.2156 or ERR1022287.contigs.RAST.CDS.2688
   MetaNetX MNXR27601

85. fatty-acid--CoA ligase (ISO15) (FACOALI15), EC 6.2.1.3
   ATP + Coenzyme A + Fatty acid (Iso-C15:0) ⇌ AMP + fa3coa,Iso-C15:0 CoA Isopentadecanoyl-CoA + Diphosphate  (cytosol)
   Genes: ERR1022287.contigs.RAST.CDS.2156 or ERR1022287.contigs.RAST.CDS.639 or ERR1022287.contigs.RAST.CDS.2688
   MetaNetX MNXR27603

86. fatty-acid--CoA ligase (ISO16) (FACOALI16), EC 6.2.1.3
   ATP + Coenzyme A + Fatty acid (iso-C16:0) ⇌ AMP + fa6coa,Iso-C16:0 CoA Isohexadecanoyl-CoA + Diphosphate  (cytosol)
   Genes: ERR1022287.contigs.RAST.CDS.2156 or ERR1022287.contigs.RAST.CDS.639 or ERR1022287.contigs.RAST.CDS.2688
   MetaNetX MNXR27604

87. fatty-acid--CoA ligase (ISO17) (FACOALI17), EC 6.2.1.3
   ATP + Coenzyme A + Fatty acid (Iso-C17:0) ⇌ AMP + fa11coa, Iso-C17:0 CoA Isoheptadecanoyl-CoA + Diphosphate  (cytosol)
   Genes: ERR1022287.contigs.RAST.CDS.2156 or ERR1022287.contigs.RAST.CDS.639 or ERR1022287.contigs.RAST.CDS.2688
   MetaNetX MNXR27606

88. 3-hydroxyacyl-CoA dehydrogenase (acetoacetyl-CoA) (HACD1), EC 1.1.1.35
   Acetoacetyl-CoA + proton + Nicotinamide adenine dinucleotide - reduced ⇌ (S)-3-hydroxybutanoyl-CoA(4-) + Nicotinamide adenine dinucleotide  (cytosol)
   Genes: ERR1022287.contigs.RAST.CDS.1950 and unknown gene
   MetaNetX MNXR2899

89. 3-hydroxyacyl-CoA dehydrogenase (3-oxohexanoyl-CoA) (HACD2), EC 1.1.1.35
   3-Oxohexanoyl-CoA + proton + Nicotinamide adenine dinucleotide - reduced ⇌ (S)-3-Hydroxyhexanoyl-CoA + Nicotinamide adenine dinucleotide  (cytosol)
   Genes: unknown gene and ERR1022287.contigs.RAST.CDS.1950
   MetaNetX MNXR2901

90. 3-hydroxyacyl-CoA dehydrogenase (3-oxooctanoyl-CoA) (HACD3), EC 1.1.1.35
   3-Oxooctanoyl-CoA + proton + Nicotinamide adenine dinucleotide - reduced ⇌ (S)-3-Hydroxyoctanoyl-CoA + Nicotinamide adenine dinucleotide  (cytosol)
   Genes: unknown gene and ERR1022287.contigs.RAST.CDS.1950
   MetaNetX MNXR2902

91. 3-hydroxyacyl-CoA dehydrogenase (3-oxodecanoyl-CoA) (HACD4), EC 1.1.1.35
   3-Oxodecanoyl-CoA + proton + Nicotinamide adenine dinucleotide - reduced ⇌ (S)-3-Hydroxydecanoyl-CoA + Nicotinamide adenine dinucleotide  (cytosol)
   Genes: ERR1022287.contigs.RAST.CDS.1950 and unknown gene
   MetaNetX MNXR2903

92. 3-hydroxyacyl-CoA dehydrogenase (3-oxododecanoyl-CoA) (HACD5), EC 1.1.1.35
   3-Oxododecanoyl-CoA + proton + Nicotinamide adenine dinucleotide - reduced ⇌ (S)-3-Hydroxydodecanoyl-CoA + Nicotinamide adenine dinucleotide  (cytosol)
   Genes: ERR1022287.contigs.RAST.CDS.1950 and unknown gene
   MetaNetX MNXR2904

93. 3-hydroxyacyl-CoA dehydrogenase (3-oxotetradecanoyl-CoA) (HACD6), EC 1.1.1.35
   3-Oxotetradecanoyl-CoA + proton + Nicotinamide adenine dinucleotide - reduced ⇌ (S)-3-Hydroxytetradecanoyl-CoA + Nicotinamide adenine dinucleotide  (cytosol)
   Genes: ERR1022287.contigs.RAST.CDS.1950 and unknown gene
   MetaNetX MNXR2905

94. 3-hydroxyacyl-CoA dehydrogenase (3-oxohexadecanoyl-CoA) (HACD7), EC 1.1.1.35
   3-oxopalmitoyl-CoA(4-) + proton + Nicotinamide adenine dinucleotide - reduced ⇌ (S)-3-Hydroxyhexadecanoyl-CoA + Nicotinamide adenine dinucleotide  (cytosol)
   Genes: unknown gene and ERR1022287.contigs.RAST.CDS.1950
   MetaNetX MNXR2906

95. 3-hydroxyacyl-CoA dehydrogenase (2-Methylacetoacetyl-CoA) (HACD9), EC 1.1.1.35
   (2S,3S)-3-hydroxy-2-methylbutanoyl-CoA(4-) + Nicotinamide adenine dinucleotide ⇌ 2-methylacetoacetyl-CoA(4-) + proton + Nicotinamide adenine dinucleotide - reduced  (cytosol)
   Genes: ERR1022287.contigs.RAST.CDS.1950 and unknown gene
   MetaNetX MNXR2909

96. 3-hydroxyadipyl-CoA dehydrogenase (NADH) (HADPCOADH3), EC 1.1.1.35
   (3S)-3-Hydroxyadipyl-CoA + Nicotinamide adenine dinucleotide → proton + Nicotinamide adenine dinucleotide - reduced + 3-Oxoadipyl-CoA  (cytosol)
   Genes: ERR1022287.contigs.RAST.CDS.1950 and unknown gene
   MetaNetX MNXR60328

97. beta-ketoacyl-ACP synthase (KAS14), EC 2.3.1.41
   Acetyl-ACP + proton + Malonyl-[acyl-carrier protein] → acyl carrier protein + Acetoacetyl-ACP + Carbon dioxide  (cytosol)
   Genes: (ERR1022287.contigs.RAST.CDS.1483 or ERR1022287.contigs.RAST.CDS.566) and ERR1022287.contigs.RAST.CDS.563
   MetaNetX MNXR83172

98. 3-oxoacyl-[acyl-carrier-protein] reductase (n-C4:0) (3OAR40), EC 1.1.1.100
   Acetoacetyl-ACP + proton + Nicotinamide adenine dinucleotide phosphate - reduced ⇌ (3R)-3-Hydroxyacyl-[acyl-carrier protein] + Nicotinamide adenine dinucleotide phosphate  (cytosol)
   Genes: ERR1022287.contigs.RAST.CDS.1181 or ERR1022287.contigs.RAST.CDS.425 or ERR1022287.contigs.RAST.CDS.1487
   MetaNetX MNXR74285